# NUDT6
Organism: Homo sapiens
Evidence: text mining, prediction, high-throughput screens or automatic expansion of pathway diagrams; not curated as such by hand
Identifier: P53370
Protein name: Nudix hydrolase 6

Text-mined or predicted regulation:
AR (Androgen receptor) regulates transcription of NUDT6 [HTRIdb, RegNetwork, TRED, DoRothEA confidence D; PMID 20610535]
NFKB1 complex induces transcription of NUDT6 [ExTRI; PMID 22323467]
NFKB1+NFKB2 complex induces transcription of NUDT6 [ExTRI; PMID 22323467]
NFKB1+REL complex induces transcription of NUDT6 [ExTRI; PMID 22323467]
NFKB1+RELA complex induces transcription of NUDT6 [ExTRI; PMID 22323467]
NFKB1+RELB complex induces transcription of NUDT6 [ExTRI; PMID 22323467]
NFKB2 complex induces transcription of NUDT6 [ExTRI; PMID 22323467]
NFKB2+REL complex induces transcription of NUDT6 [ExTRI; PMID 22323467]
NFKB2+RELA complex induces transcription of NUDT6 [ExTRI; PMID 22323467]
NFKB2+RELB complex induces transcription of NUDT6 [ExTRI; PMID 22323467]
REL complex induces transcription of NUDT6 [ExTRI; PMID 22323467]
RELA complex induces transcription of NUDT6 [ExTRI; PMID 22323467]
RELA+RELB complex induces transcription of NUDT6 [ExTRI; PMID 22323467]
RELB complex induces transcription of NUDT6 [ExTRI; PMID 22323467]
REL+RELA complex induces transcription of NUDT6 [ExTRI; PMID 22323467]
REL+RELB complex induces transcription of NUDT6 [ExTRI; PMID 22323467]
Transcription factors without a cited paper, each regulates transcription of NUDT6: CTCF, E2F4, ESR1, FOXA1, GATA2, HNF4A, MITF, SPI1, STAT1 [PAZAR, DoRothEA confidence D]; EGR1, HOXB7, MYB [RegNetwork, TRED, DoRothEA confidence D]; NR2C2, OTX2 [ReMap, DoRothEA confidence D]